Purine nucleoside salvage in Paenilisteria riparia FSL S10-1204

Class: Purine metabolism. Proteins placed by automatic annotation (unreviewed entries).

Member: purine-nucleoside phosphorylase (EC 2.4.2.1). Genes: PRIP_12089 (W7CVN4), PRIP_08115 (W7CZU8)
  a purine 2'-deoxy-D-ribonucleoside + phosphate = a purine nucleobase + 2-deoxy-alpha-D-ribose 1-phosphate [RHEA:36431]
